Pathway: Cyanoamino acid metabolism - Thiorhodovibrio litoralis
KEGG pathway tlr00460
Organism: Thiorhodovibrio litoralis (Prokaryotes > Bacteria > other Gammaproteobacteria > Thiorhodovibrio)
Genes are placed on KEGG's reference pathway by orthology. The organism may not use every step.
Class: Metabolism > Metabolism of other amino acids

## Reactions
- L-Asparagine => L-Aspartate. L-Asparagine + H2O <=> L-Aspartate + Ammonia (R00485, EC 3.5.1.1). Catalysed by L-asparaginase / beta-aspartyl-peptidase: iaaA (Thiosp_00808).
- 3-Cyano-L-alanine => gamma-Glutamyl-beta-cyanoalanine. 3-Cyano-L-alanine + L-Glutamate <=> gamma-Glutamyl-beta-cyanoalanine + H2O (R03970, EC 2.3.2.2). Catalysed by gamma-glutamyltranspeptidase / glutathione hydrolase: ggt (Thiosp_04568).
- 3-Aminopropiononitrile => gamma-Glutamyl-beta-aminopropiononitrile. 3-Aminopropiononitrile + L-Glutamate <=> gamma-Glutamyl-beta-aminopropiononitrile + H2O (R03971, EC 2.3.2.2). Catalysed by gamma-glutamyltranspeptidase / glutathione hydrolase: ggt.
- Glycine <=> L-Serine. 5,10-Methylenetetrahydrofolate + Glycine + H2O <=> Tetrahydrofolate + L-Serine (R00945, EC 2.1.2.1). Catalysed by glycine hydroxymethyltransferase: glyA2 (Thiosp_02576).
